Glycolysis in Fictibacillus phosphorivorans

Class: Carbohydrate degradation. Proteins placed by automatic annotation (unreviewed entries).

Sub-pathway: D-glyceraldehyde 3-phosphate and glycerone phosphate from D-glucose
Step 2 of 4: glucose-6-phosphate isomerase (EC 5.3.1.9). Genes: pgi (AWM68_18130, A0A165NU80), pgi (ABE65_016375, A0A168W757)
  alpha-D-glucose 6-phosphate = beta-D-fructose 6-phosphate [RHEA:11816]
Step 3 of 4: 6-phosphofructokinase (EC 2.7.1.11). Genes: pfkA (AWM68_10455, A0A163Q4R9), pfkA (ABE65_015515, A0A168W613)
  beta-D-fructose 6-phosphate + ATP = beta-D-fructose 1,6-bisphosphate + ADP + H(+) [RHEA:16109]

Sub-pathway: D-glyceraldehyde 3-phosphate from glycerone phosphate
Step 1 of 1: triose-phosphate isomerase (EC 5.3.1.1). Genes: tpiA (ABE65_017175, A0A160IPZ4), tpiA (AWM68_15005, A0A161RSQ3)
  D-glyceraldehyde 3-phosphate = dihydroxyacetone phosphate [RHEA:18585]

Sub-pathway: pyruvate from D-glyceraldehyde 3-phosphate
Step 2 of 5: phosphoglycerate kinase (EC 2.7.2.3). Genes: pgk (AWM68_15000, A0A163Q053), pgk (ABE65_017180, A0A168W7Y6)
  (2R)-3-phosphoglycerate + ATP = (2R)-3-phospho-glyceroyl phosphate + ADP [RHEA:14801]
Step 3 of 5: phosphoglycerate mutase (2,3-diphosphoglycerate-dependent) (EC 5.4.2.11); phosphoglycerate mutase (2,3-diphosphoglycerate-independent) (EC 5.4.2.12). Genes: gpmI (ABE65_017170, A0A160IPT3), gpmI (AWM68_15010, A0A165N2V4)
  (2R)-2-phosphoglycerate = (2R)-3-phosphoglycerate [RHEA:15901]
Step 4 of 5: phosphopyruvate hydratase (EC 4.2.1.11). Genes: eno (AWM68_15015, A0A163Q056)
  (2R)-2-phosphoglycerate = phosphoenolpyruvate + H2O [RHEA:10164]
Step 5 of 5: pyruvate kinase (EC 2.7.1.40). Genes: ABE65_015510 (A0A160IS83), AWM68_10450 (A0A165N5M7)
  pyruvate + ATP = phosphoenolpyruvate + ADP + H(+) [RHEA:18157]

Not placed at a step:
Other members. Genes: eno (ABE65_017165, A0A160IRA8)
